Glycine biosynthesis in Kyrpidia tusciae DSM 2912

Class: Amino-acid biosynthesis. Proteins placed by automatic annotation (unreviewed entries).

Sub-pathway: glycine from L-serine
Step 1 of 1: glycine hydroxymethyltransferase (EC 2.1.2.1). Genes: glyA (Btus_3244, D5WX71)
  (6R)-5,10-methylene-5,6,7,8-tetrahydrofolate + glycine + H2O = (6S)-5,6,7,8-tetrahydrofolate + L-serine [RHEA:15481]
